Pathway: Pentose phosphate pathway - Sinorhizobium kummerowiae
KEGG pathway skm00030
Organism: Sinorhizobium kummerowiae (Prokaryotes > Bacteria > Alphaproteobacteria > Sinorhizobium)
Genes are placed on KEGG's reference pathway by orthology. The organism may not use every step.
Class: Metabolism > Carbohydrate metabolism

The pentose phosphate pathway is a process of glucose turnover that produces NADPH as reducing equivalents and pentoses as essential parts of nucleotides. There are two different phases in the pathway. One is irreversible oxidative phase in which glucose-6P is converted to ribulose-5P by oxidative decarboxylation, and NADPH is generated. The other is reversible non-oxidative phase in which phosphorylated sugars are interconverted to generate xylulose-5P, ribulose-5P, and ribose-5P. Phosphoribosyl pyrophosphate (PRPP) formed from ribose-5P is an activated compound used in the biosynthesis of histidine and purine/pyrimidine nucleotides. This pathway map also shows the Entner-Doudoroff pathway where 6-P-gluconate is dehydrated and then cleaved into pyruvate and glyceraldehyde-3P.

[Pentose phosphate pathway (Pentose phosphate cycle) (module M00004, complete in this genome)]
1) beta-D-Glucose 6-phosphate => D-Glucono-1,5-lactone 6-phosphate. beta-D-Glucose 6-phosphate + NADP+ <=> D-Glucono-1,5-lactone 6-phosphate + NADPH + H+ (R02736, EC 1.1.1.363, 1.1.1.49). Catalysed by glucose-6-phosphate 1-dehydrogenase: zwf (PZL22_004292). Alternatively: beta-D-Glucose 6-phosphate + NAD+ <=> D-Glucono-1,5-lactone 6-phosphate + NADH + H+ (R10907, EC 1.1.1.363). Catalysed by glucose-6-phosphate 1-dehydrogenase: zwf.
2) D-Glucono-1,5-lactone 6-phosphate => 6-Phospho-D-gluconate. D-Glucono-1,5-lactone 6-phosphate + H2O <=> 6-Phospho-D-gluconate (R02035, EC 3.1.1.31). Catalysed by 6-phosphogluconolactonase: pgl (PZL22_004291).
3) 6-Phospho-D-gluconate => D-Ribulose 5-phosphate. 6-Phospho-D-gluconate + NADP+ <=> D-Ribulose 5-phosphate + CO2 + NADPH + H+ (R01528, EC 1.1.1.44). Catalysed by 6-phosphogluconate dehydrogenase: gndA (PZL22_002181). Alternatively: 6-Phospho-D-gluconate + NAD+ <=> D-Ribulose 5-phosphate + CO2 + NADH + H+ (R10221, EC 1.1.1.343). Catalysed by 6-phosphogluconate dehydrogenase: gndA.
4) D-Ribulose 5-phosphate <=> D-Xylulose 5-phosphate (R01529, EC 5.1.3.1). Catalysed by ribulose-phosphate 3-epimerase: rpe (PZL22_000966), rpe (PZL22_002009).
5) From the product of step 3: D-Ribulose 5-phosphate <=> D-Ribose 5-phosphate. D-Ribose 5-phosphate <=> D-Ribulose 5-phosphate (R01056, EC 5.3.1.6). Catalysed by ribose 5-phosphate isomerase A: rpiA (PZL22_002111); ribose 5-phosphate isomerase B: rpiB (PZL22_001135).
6) D-Ribose 5-phosphate + D-Xylulose 5-phosphate <=> Sedoheptulose 7-phosphate + D-Glyceraldehyde 3-phosphate. Sedoheptulose 7-phosphate + D-Glyceraldehyde 3-phosphate <=> D-Ribose 5-phosphate + D-Xylulose 5-phosphate (R01641, EC 2.2.1.1). Catalysed by transketolase: tkt (PZL22_000971), tkt (PZL22_003066).
7) Sedoheptulose 7-phosphate + D-Glyceraldehyde 3-phosphate <=> D-Erythrose 4-phosphate + D-Fructose 6-phosphate (R08575, EC 2.2.1.2). Catalysed by transaldolase: fsa (PZL22_003362).
8) D-Erythrose 4-phosphate + D-Xylulose 5-phosphate <=> D-Fructose 6-phosphate + D-Glyceraldehyde 3-phosphate. D-Fructose 6-phosphate + D-Glyceraldehyde 3-phosphate <=> D-Erythrose 4-phosphate + D-Xylulose 5-phosphate (R01067, EC 2.2.1.1). Catalysed by transketolase: tkt.
9) D-Fructose 6-phosphate <=> alpha-D-Glucose 6-phosphate. alpha-D-Glucose 6-phosphate <=> D-Fructose 6-phosphate (R13199, EC 5.3.1.9). Catalysed by glucose-6-phosphate isomerase: pgi (PZL22_004100).
10) alpha-D-Glucose 6-phosphate <=> beta-D-Glucose 6-phosphate (R02739, EC 5.3.1.9). Catalysed by glucose-6-phosphate isomerase: pgi.

[Entner-Doudoroff pathway, glucose-6P => glyceraldehyde-3P + pyruvate (module M00008, complete in this genome)]
1) beta-D-Glucose 6-phosphate => D-Glucono-1,5-lactone 6-phosphate. Reaction R02736 (zwf), as in step 1 of module M00004.
2) D-Glucono-1,5-lactone 6-phosphate => 6-Phospho-D-gluconate. Reaction R02035 (pgl), as in step 2 of module M00004.
3) 6-Phospho-D-gluconate => 2-Dehydro-3-deoxy-6-phospho-D-gluconate. 6-Phospho-D-gluconate <=> 2-Dehydro-3-deoxy-6-phospho-D-gluconate + H2O (R02036, EC 4.2.1.12). Catalysed by phosphogluconate dehydratase: edd (PZL22_004290).
4) 2-Dehydro-3-deoxy-6-phospho-D-gluconate <=> D-Glyceraldehyde 3-phosphate + Pyruvate (R05605, EC 4.1.2.14). Catalysed by 2-dehydro-3-deoxyphosphogluconate aldolase / (4S)-4-hydroxy-2-oxoglutarate aldolase: PZL22_003200.

[Further reactions]
- D-Fructose 1,6-bisphosphate <=> D-Glyceraldehyde 3-phosphate. D-Fructose 1,6-bisphosphate <=> Glycerone phosphate + D-Glyceraldehyde 3-phosphate (R01068, EC 4.1.2.13). Catalysed by fructose-bisphosphate aldolase, class I: PZL22_003071; fructose-bisphosphate aldolase, class II: fba (PZL22_000117), fba (PZL22_000970).
- D-Ribose 5-phosphate <=> 5-Phospho-alpha-D-ribose 1-diphosphate. ATP + D-Ribose 5-phosphate <=> AMP + 5-Phospho-alpha-D-ribose 1-diphosphate (R01049, EC 2.7.6.1). Catalysed by ribose-phosphate pyrophosphokinase: PZL22_002679.
- 2-Dehydro-3-deoxy-D-gluconate => 2-Dehydro-3-deoxy-6-phospho-D-gluconate. ATP + 2-Dehydro-3-deoxy-D-gluconate <=> ADP + 2-Dehydro-3-deoxy-6-phospho-D-gluconate (R01541, EC 2.7.1.45). Catalysed by 2-dehydro-3-deoxygluconokinase: PZL22_002739.
- D-Xylulose 5-phosphate => D-Glyceraldehyde 3-phosphate. D-Xylulose 5-phosphate + Orthophosphate <=> Acetyl phosphate + D-Glyceraldehyde 3-phosphate + H2O (R01621, EC 4.1.2.9). Catalysed by xylulose-5-phosphate/fructose-6-phosphate phosphoketolase: PZL22_003721.
- D-Fructose 6-phosphate <=> D-Fructose 1,6-bisphosphate. Diphosphate + D-Fructose 6-phosphate <=> Orthophosphate + D-Fructose 1,6-bisphosphate (R00764, EC 2.7.1.90). Catalysed by diphosphate-dependent phosphofructokinase: PZL22_002527.
- D-Fructose 1,6-bisphosphate => D-Fructose 6-phosphate. D-Fructose 1,6-bisphosphate + H2O <=> D-Fructose 6-phosphate + Orthophosphate (R00762, EC 3.1.3.11). Catalysed by fructose-1,6-bisphosphatase I: PZL22_000973.
- alpha-D-Glucose 6-phosphate <=> beta-D-Fructose 6-phosphate (R02740, EC 5.3.1.9). Catalysed by glucose-6-phosphate isomerase: pgi.
- D-Gluconic acid => 6-Phospho-D-gluconate. ATP + D-Gluconic acid <=> ADP + 6-Phospho-D-gluconate (R01737, EC 2.7.1.12). Catalysed by gluconokinase: PZL22_001367, PZL22_005866.
- D-Gluconic acid => 2-Keto-D-gluconic acid. D-Gluconic acid + FAD <=> 2-Keto-D-gluconic acid + FADH2 (R01741, EC 1.1.99.3). Catalysed by gluconate 2-dehydrogenase alpha chain: PZL22_006011; gluconate 2-dehydrogenase gamma chain: PZL22_006012.
- D-Glycerate => 2-Phospho-D-glycerate. D-Glycerate + ATP <=> 2-Phospho-D-glycerate + ADP (R08572, EC 2.7.1.165). Catalysed by glycerate 2-kinase: PZL22_000597, PZL22_003564, PZL22_004967.
- D-Glucono-1,5-lactone => D-Gluconic acid. D-Glucono-1,5-lactone + H2O <=> D-Gluconic acid (R01519, EC 3.1.1.17). Catalysed by gluconolactonase: PZL22_001211, PZL22_005751.
- D-Ribose <=> D-Ribose 5-phosphate. ATP + D-Ribose <=> ADP + D-Ribose 5-phosphate (R01051, EC 2.7.1.15). Catalysed by ribokinase: PZL22_004034.
- alpha-D-Ribose 1-phosphate <=> D-Ribose 5-phosphate (R01057, EC 5.4.2.2, 5.4.2.7). Catalysed by phosphoglucomutase: PZL22_003163; phosphopentomutase: PZL22_003748; phosphomannomutase / phosphoglucomutase: PZL22_001336.
- 2-Deoxy-D-ribose 1-phosphate <=> 2-Deoxy-D-ribose 5-phosphate (R02749, EC 5.4.2.7). Catalysed by phosphopentomutase: PZL22_003748.
- 2-Deoxy-D-ribose 5-phosphate <=> D-Glyceraldehyde 3-phosphate. 2-Deoxy-D-ribose 5-phosphate <=> D-Glyceraldehyde 3-phosphate + Acetaldehyde (R01066, EC 4.1.2.4). Catalysed by deoxyribose-phosphate aldolase: deoC (PZL22_000064).
- Deoxyribose <=> 2-Deoxy-D-ribose 5-phosphate. 2-Deoxy-D-ribose 5-phosphate + ADP <=> Deoxyribose + ATP (R02750, EC 2.7.1.15). Catalysed by ribokinase: PZL22_004034.
- D-Glucose => D-Glucono-1,5-lactone. D-Glucose + Ubiquinone <=> D-Glucono-1,5-lactone + Ubiquinol (R06620, EC 1.1.5.2). Catalysed by quinoprotein glucose dehydrogenase: PZL22_004598.
- D-Ribose 1,5-bisphosphate => 5-Phospho-alpha-D-ribose 1-diphosphate. D-Ribose 1,5-bisphosphate + ATP <=> 5-Phospho-alpha-D-ribose 1-diphosphate + ADP (R06836, EC 2.7.4.23). Catalysed by ribose 1,5-bisphosphokinase: phnN (PZL22_000096).

[Compounds on the reference map, across all species]
Pyruvate; D-Glucose; D-Fructose 6-phosphate; D-Ribose 5-phosphate; D-Glyceraldehyde 3-phosphate; 5-Phospho-alpha-D-ribose 1-diphosphate; D-Ribose; 3-Phospho-D-glycerate; D-Glucono-1,5-lactone; D-Ribulose 5-phosphate; 2-Dehydro-3-deoxy-D-gluconate; beta-D-Glucose; D-Xylulose 5-phosphate; D-Gluconic acid; D-Glycerate; D-Erythrose 4-phosphate; 6-Phospho-D-gluconate; D-Fructose 1,6-bisphosphate; D-Glyceraldehyde; alpha-D-Ribose 1-phosphate; 2-Phospho-D-glycerate; alpha-D-Glucose 6-phosphate; 2-Deoxy-D-ribose 1-phosphate; 2-Deoxy-D-ribose 5-phosphate; D-Ribose 1,5-bisphosphate; beta-D-Glucose 6-phosphate; D-Ribulose 1,5-bisphosphate; 6-Phospho-2-dehydro-D-gluconate; D-Glucono-1,5-lactone 6-phosphate; Deoxyribose; Sedoheptulose; 2-Amino-2-deoxy-D-gluconate; 2-Dehydro-3-deoxy-6-phospho-D-gluconate; Sedoheptulose 7-phosphate; D-arabino-Hex-3-ulose 6-phosphate; 2-Keto-D-gluconic acid; D-Glucosaminate-6-phosphate

[Modules complete in this genome]
- Glucuronate degradation, glucuronate => pyruvate + glyceraldehyde-3P (M00061)
- Pentose phosphate pathway (Pentose phosphate cycle) (M00004)
- PRPP biosynthesis, ribose-5P => PRPP (M00005)
- Pentose phosphate pathway, oxidative phase, glucose-6P => ribulose-5P (M00006)
- Pentose phosphate pathway, non-oxidative phase, fructose-6P => ribose-5P (M00007)
- Entner-Doudoroff pathway, glucose-6P => glyceraldehyde-3P + pyruvate (M00008)

[Related pathways]
- Glycolysis / Gluconeogenesis; Pentose and glucuronate interconversions; Galactose metabolism; Purine metabolism; Pyrimidine metabolism; Histidine metabolism; Glyoxylate and dicarboxylate metabolism; Vitamin B6 metabolism
